IMP biosynthesis via de novo pathway in Methanohalobium evestigatum Z-7303

Class: Purine metabolism. Proteins placed by automatic annotation (unreviewed entries).

Sub-pathway: N(1)-(5-phospho-D-ribosyl)glycinamide from 5-phospho-alpha-D-ribose 1-diphosphate
Step 1 of 2: amidophosphoribosyltransferase (EC 2.4.2.14). Genes: purF (Metev_0185, D7E694)
  5-phospho-beta-D-ribosylamine + L-glutamate + diphosphate = 5-phospho-alpha-D-ribose 1-diphosphate + L-glutamine + H2O [RHEA:14905]
Step 2 of 2: phosphoribosylamine--glycine ligase (EC 6.3.4.13). Genes: purD (Metev_0878, D7E8V5)
  5-phospho-beta-D-ribosylamine + glycine + ATP = N(1)-(5-phospho-beta-D-ribosyl)glycinamide + ADP + phosphate + H(+) [RHEA:17453]

Sub-pathway: N(2)-formyl-N(1)-(5-phospho-D-ribosyl)glycinamide from N(1)-(5-phospho-D-ribosyl)glycinamide (10-formyl THF route)
Step 1 of 1: phosphoribosylglycinamide formyltransferase 1 (EC 2.1.2.2). Genes: Metev_0065 (D7E5X5)
  N(1)-(5-phospho-beta-D-ribosyl)glycinamide + (6R)-10-formyltetrahydrofolate = N(2)-formyl-N(1)-(5-phospho-beta-D-ribosyl)glycinamide + (6S)-5,6,7,8-tetrahydrofolate + H(+) [RHEA:15053]

Sub-pathway: 5-amino-1-(5-phospho-D-ribosyl)imidazole from N(2)-formyl-N(1)-(5-phospho-D-ribosyl)glycinamide
Step 1 of 2: phosphoribosylformylglycinamidine synthase (EC 6.3.5.3). Genes: purS (Metev_0507, D7E878), purL (Metev_2170, D7EAJ7)
  N(2)-formyl-N(1)-(5-phospho-beta-D-ribosyl)glycinamide + L-glutamine + ATP + H2O = 2-formamido-N(1)-(5-O-phospho-beta-D-ribosyl)acetamidine + L-glutamate + ADP + phosphate + H(+) [RHEA:17129]
Step 1 of 2: phosphoribosylformylglycinamidine synthase (EC 6.3.5.3); glutaminase (EC 3.5.1.2). Genes: purQ (Metev_0508, D7E879)
  N(2)-formyl-N(1)-(5-phospho-beta-D-ribosyl)glycinamide + L-glutamine + ATP + H2O = 2-formamido-N(1)-(5-O-phospho-beta-D-ribosyl)acetamidine + L-glutamate + ADP + phosphate + H(+) [RHEA:17129]
  L-glutamine + H2O = L-glutamate + NH4(+) [RHEA:15889]
Step 2 of 2: phosphoribosylformylglycinamidine cyclo-ligase (EC 6.3.3.1). Genes: purM (Metev_2026, D7EBL3)
  2-formamido-N(1)-(5-O-phospho-beta-D-ribosyl)acetamidine + ATP = 5-amino-1-(5-phospho-beta-D-ribosyl)imidazole + ADP + phosphate + H(+) [RHEA:23032]

Sub-pathway: 5-amino-1-(5-phospho-D-ribosyl)imidazole-4-carboxylate from 5-amino-1-(5-phospho-D-ribosyl)imidazole (N5-CAIR route)
Step 2 of 2: 5-(carboxyamino)imidazole ribonucleotide mutase (EC 5.4.99.18). Genes: purE (Metev_1644, D7EAW7)
  5-carboxyamino-1-(5-phospho-D-ribosyl)imidazole + H(+) = 5-amino-1-(5-phospho-D-ribosyl)imidazole-4-carboxylate [RHEA:13193]

Sub-pathway: 5-amino-1-(5-phospho-D-ribosyl)imidazole-4-carboxamide from 5-amino-1-(5-phospho-D-ribosyl)imidazole-4-carboxylate
Step 1 of 2: phosphoribosylaminoimidazolesuccinocarboxamide synthase (EC 6.3.2.6). Genes: purC (Metev_2165, D7EAJ2)
  5-amino-1-(5-phospho-D-ribosyl)imidazole-4-carboxylate + L-aspartate + ATP = (2S)-2-[5-amino-1-(5-phospho-beta-D-ribosyl)imidazole-4-carboxamido]succinate + ADP + phosphate + 2 H(+) [RHEA:22628]
Step 2 of 2: adenylosuccinate lyase (EC 4.3.2.2). Genes: Metev_0791 (D7E8M0)
  (2S)-2-[5-amino-1-(5-phospho-beta-D-ribosyl)imidazole-4-carboxamido]succinate = 5-amino-1-(5-phospho-beta-D-ribosyl)imidazole-4-carboxamide + fumarate [RHEA:23920]
  N(6)-(1,2-dicarboxyethyl)-AMP = fumarate + AMP [RHEA:16853]

Sub-pathway: 5-formamido-1-(5-phospho-D-ribosyl)imidazole-4-carboxamide from 5-amino-1-(5-phospho-D-ribosyl)imidazole-4-carboxamide (formate route)
Step 1 of 1: formate--phosphoribosylaminoimidazolecarboxamide ligase (EC 6.3.4.23). Genes: purP (Metev_0086, D7E5Z6)
  5-amino-1-(5-phospho-beta-D-ribosyl)imidazole-4-carboxamide + formate + ATP = 5-formamido-1-(5-phospho-D-ribosyl)imidazole-4-carboxamide + ADP + phosphate [RHEA:24836]

Not placed at a step:
Other members. Genes: Metev_2256 (D7EBV4)
